Glutathione metabolism in Methylocystis hirsuta
Subsystem of Methylocystis_hirsuta (SergioBordel/ModelsMethanotrophs), a genome-scale metabolic model of Methylocystis hirsuta. It holds 8 reactions and 14 genes.
The model file names no subsystems; reactions are grouped by the subsystem or pathway that their identifiers have in BiGG, VMH, KEGG or MetaCyc, so a group may be only a fragment of its pathway.

- H2O + Cys-Gly <=> Glycine + L-Cysteine in the cytosol_0. L cysteinylglycine dipeptidase (EC 3.4.11.1, 3.4.11.2, 3.4.11.23), encoded by 369798.4.peg.3250 or 369798.4.peg.31 or 369798.4.peg.4547 or 369798.4.peg.3970 or 369798.4.peg.1750 or 369798.4.peg.1439.
- ATP + Glycine + gamma-Glutamylcysteine => ADP + Phosphate + GSH + H+ in the cytosol_0. gamma-L-Glutamyl-L-cysteine:glycine ligase (ADP-forming) (EC 6.3.2.3), encoded by 369798.4.peg.1432.
- NADP + 2 GSH <=> NADPH + H+ + Oxidized glutathione in the cytosol_0. glutathione:NADP+ oxidoreductase (EC 1.6.4.2, 1.8.1.7), encoded by 369798.4.peg.3537.
- 2 GSH + H2S2O3 <=> H+ + Sulfite + Oxidized glutathione + H2S in the cytosol_0. Thiosulfate:thiol sulfurtransferase (EC 2.8.1.3), encoded by 369798.4.peg.4536 or 369798.4.peg.2539.
- H2O2 + 2 GSH => 2 H2O + Oxidized glutathione in the cytosol_0. Glutathione:hydrogen-peroxide oxidoreductase (EC 1.11.1.9), encoded by 369798.4.peg.3934 or 369798.4.peg.3934.
- ATP + L-Glutamate + L-Cysteine => ADP + Phosphate + H+ + gamma-Glutamylcysteine in the cytosol_0. L-Glutamate:L-cysteine gamma-ligase (ADP-forming) (EC 6.3.2.2), encoded by 369798.4.peg.2180.
- TSH + ROOH <=> H2O + TSST + ROH in the cytosol_0. trypanothione:hydroperoxide oxidoreductase (EC 1.11.1.15), encoded by 369798.4.peg.440 or 369798.4.peg.440.
- 2 H2O + ATP + 5-Oxoproline => ADP + Phosphate + L-Glutamate + H+ in the cytosol_0. 5 oxo L proline amidohydrolase ATP hydrolysing (EC 3.5.2.9), encoded by 369798.4.peg.3466.